Organism: Solanum lycopersicum
Source: MapMan bin assignment (MapMan store resource 539)

Genes assigned to this bin (3):
- LOC101246616 (D-3-phosphoglycerate dehydrogenase 3, chloroplastic-like)
- LOC101254848 (D-3-phosphoglycerate dehydrogenase 1, chloroplastic-like)
- LOC101266918 (D-3-phosphoglycerate dehydrogenase)

MapMan bin: Amino acid metabolism > serine group amino acid biosynthesis > non-photorespiratory serine > phosphoglycerate dehydrogenase
Identifier: 4.4.1.1
Parent bin: Amino acid metabolism > serine group amino acid biosynthesis > non-photorespiratory serine
